Phenylalanine metabolism - Bacillus caldolyticus
KEGG pathway bcal00360
Organism: Bacillus caldolyticus (Prokaryotes > Bacteria > Bacilli > Geobacillus)
The steps and any description are KEGG's general ones. This genome's genes are matched to them by orthology.
Class: Metabolism > Amino acid metabolism

Phenylacetate degradation, phenylaxetate => acetyl-CoA/succinyl-CoA (module M00878, partly present)
Step 1: Phenylacetic acid => Phenylacetyl-CoA. ATP + Phenylacetic acid + CoA <=> AMP + Diphosphate + Phenylacetyl-CoA (R02539, EC 6.2.1.30). Catalysed by phenylacetate-CoA ligase: paaF (CWI35_00195).
Step 2: Phenylacetyl-CoA => 2-(1,2-Epoxy-1,2-dihydrophenyl)acetyl-CoA. Phenylacetyl-CoA + Oxygen + NADPH + H+ <=> 2-(1,2-Epoxy-1,2-dihydrophenyl)acetyl-CoA + H2O + NADP+ (R09838, EC 1.14.13.149). Catalysed by ring-1,2-phenylacetyl-CoA epoxidase subunit PaaA: CWI35_00420, CWI35_00200; ring-1,2-phenylacetyl-CoA epoxidase subunit PaaB: paaH (CWI35_00205); ring-1,2-phenylacetyl-CoA epoxidase subunit PaaC: paaI (CWI35_00210); ring-1,2-phenylacetyl-CoA epoxidase subunit PaaD: paaJ (CWI35_00215).
Step 3: 2-(1,2-Epoxy-1,2-dihydrophenyl)acetyl-CoA <=> 2-Oxepin-2(3H)-ylideneacetyl-CoA (R09837, EC 5.3.3.18). Catalysed by 2-(1,2-epoxy-1,2-dihydrophenyl)acetyl-CoA isomerase: CWI35_01690, CWI35_00230.
Step 4: 2-Oxepin-2(3H)-ylideneacetyl-CoA => 3-Oxo-5,6-dehydrosuberyl-CoA semialdehyde. Reaction R09836. No gene is listed for this step.
Step 5: 3-Oxo-5,6-dehydrosuberyl-CoA semialdehyde => 3-Oxo-5,6-dehydrosuberyl-CoA. Reaction R09820. No gene is listed for this step.
Step 6: 3-Oxo-5,6-dehydrosuberyl-CoA => 5-Carboxy-2-pentenoyl-CoA. 3-Oxo-5,6-dehydrosuberyl-CoA + CoA <=> 5-Carboxy-2-pentenoyl-CoA + Acetyl-CoA (R09839, EC 2.3.1.223). Catalysed by 2-(1,2-epoxy-1,2-dihydrophenyl)acetyl-CoA isomerase: CWI35_01690, CWI35_00230.
Step 7: 5-Carboxy-2-pentenoyl-CoA => (3S)-3-Hydroxyadipyl-CoA. 5-Carboxy-2-pentenoyl-CoA + H2O <=> (3S)-3-Hydroxyadipyl-CoA (R06942, EC 4.2.1.17). Catalysed by enoyl-CoA hydratase: CWI35_00225.
Step 8: (3S)-3-Hydroxyadipyl-CoA => 3-Oxoadipyl-CoA. (3S)-3-Hydroxyadipyl-CoA + NAD+ <=> 3-Oxoadipyl-CoA + NADH + H+ (R06941, EC 1.1.1.157). Catalysed by 3-hydroxybutyryl-CoA dehydrogenase: CWI35_03625, CWI35_11055, CWI35_00240.
Step 9: 3-Oxoadipyl-CoA => Succinyl-CoA. Reaction R00829. No gene is listed for this step.

Further reactions
* Phenylacetyl-CoA => Phenylacetic acid. Phenylacetyl-CoA + H2O <=> Phenylacetic acid + CoA (R09840, EC 3.1.2.-). Catalysed by acyl-CoA thioesterase: CWI35_03370.
* Phenylpyruvate <=> L-Phenylalanine. L-Phenylalanine + 2-Oxoglutarate <=> Phenylpyruvate + L-Glutamate (R00694, EC 2.6.1.1, 2.6.1.9). Catalysed by aspartate aminotransferase: CWI35_17575; histidinol-phosphate aminotransferase: CWI35_17430.
* D-Phenylalanine <=> Phenylpyruvate. D-Phenylalanine + 2-Oxoglutarate <=> Phenylpyruvate + D-Glutamate (R01582, EC 2.6.1.21). Catalysed by D-alanine transaminase: dat (CWI35_06805).
* L-Phenylalanine <=> Phenylpyruvate. L-Phenylalanine + H2O + NAD+ <=> Phenylpyruvate + Ammonia + NADH + H+ (R00688, EC 1.4.1.20). Catalysed by phenylalanine dehydrogenase: CWI35_00265.
* 2-Phenylacetamide => Phenylacetic acid. 2-Phenylacetamide + H2O <=> Phenylacetic acid + Ammonia (R02540, EC 3.5.1.4). Catalysed by amidase: amiE (CWI35_11485), CWI35_17070.
* L-Phenylalanine => 2-Phenylacetamide. L-Phenylalanine + Oxygen <=> 2-Phenylacetamide + CO2 (R00698, EC 1.11.1.21). Catalysed by catalase-peroxidase: katG (CWI35_01605).
* Phenethylamine <=> Phenylacetaldehyde. Phenethylamine + Oxygen + H2O <=> Phenylacetaldehyde + Ammonia + Hydrogen peroxide (R02613, EC 1.4.3.4). Catalysed by monoamine oxidase: CWI35_08825.
